L-lysine degradation via saccharopine pathway in Anser brachyrhynchus

Class: Amino-acid degradation. Proteins placed by automatic annotation (unreviewed entries).

Sub-pathway: glutaryl-CoA from L-lysine
Step 1 of 6: saccharopine dehydrogenase (NADP(+), L-lysine-forming) (EC 1.5.1.8); saccharopine dehydrogenase (NAD(+), L-glutamate-forming) (EC 1.5.1.9). Genes: AASS (A0A8B9C7V7)
  L-saccharopine + NADP(+) + H2O = L-lysine + 2-oxoglutarate + NADPH + H(+) [RHEA:19373]
  L-saccharopine + NAD(+) + H2O = (S)-2-amino-6-oxohexanoate + L-glutamate + NADH + H(+) [RHEA:24520]
Step 1 of 6: saccharopine dehydrogenase (NAD(+), L-glutamate-forming) (EC 1.5.1.9); saccharopine dehydrogenase (NADP(+), L-lysine-forming) (EC 1.5.1.8). Genes: AASS (A0A8B9C5R6)
  L-saccharopine + NAD(+) + H2O = (S)-2-amino-6-oxohexanoate + L-glutamate + NADH + H(+) [RHEA:24520]
  L-saccharopine + NADP(+) + H2O = L-lysine + 2-oxoglutarate + NADPH + H(+) [RHEA:19373]

Not placed at a step:
Other members. Genes: DLST (A0A8B9BMK1)
